AGORA2 Prevotella buccalis DNF00853: Transport, periplasmatic
Organism: Prevotella buccalis DNF00853
173 reactions.
Reactions are grouped by the subsystem they have in other AGORA2 strains.

- meso-2,6-Diaminoheptanedioate [extracellular] <-> meso-2,6-Diaminoheptanedioate [periplasm]. meso-2,6-Diaminoheptanedioate diffusion extracellular to periplasm, no gene assigned.
- meso-2,6-Diaminoheptanedioate [periplasm] + H+ [periplasm] <-> meso-2,6-Diaminoheptanedioate [cytoplasm] + H+ [cytoplasm]. meso-2,6-Diaminoheptanedioate transport via proton symport, reversible, periplasmatic, no gene assigned.
- N-acetyl-D-mannosamine [extracellular] <-> N-acetyl-D-mannosamine [periplasm]. N-acetyl-D-mannosamine diffusion extracellular to periplasm, no gene assigned.
- N-acetyl-D-mannosamine [periplasm] + H+ [periplasm] <-> N-acetyl-D-mannosamine [cytoplasm] + H+ [cytoplasm]. N-acetyl-D-mannosamine proton symport, periplasmatic, no gene assigned.
- Acetate [extracellular] <-> Acetate [periplasm]. acetate diffusion extracellular to periplasm, no gene assigned.
- Acetate [periplasm] <-> Acetate [cytoplasm]. acetate transporter, periplasmatic, no gene assigned.
- Adenosine [extracellular] <-> Adenosine [periplasm]. Adenosine diffusion extracellular to periplasm, no gene assigned.
- Adenosine [periplasm] + H+ [periplasm] <-> Adenosine [cytoplasm] + H+ [cytoplasm]. Adenosine Transport Cnt3, periplasmatic, no gene assigned.
- Adenosylcobalamin [extracellular] <-> Adenosylcobalamin [periplasm]. Adenosylcobalamin diffusion extracellular to periplasm, no gene assigned.
- Adenosylcobalamin [periplasm] + ATP [cytoplasm] + H2O [cytoplasm] -> Adenosylcobalamin [cytoplasm] + ADP [cytoplasm] + H+ [cytoplasm] + phosphate [cytoplasm]. Adenosylcobalamin transport via ABC system, periplasmatic, no gene assigned.
- L-alanine [extracellular] <-> L-alanine [periplasm]. L-alanine diffusion extracellular to periplasm, no gene assigned.
- L-alanine [periplasm] + H+ [periplasm] <-> L-alanine [cytoplasm] + H+ [cytoplasm]. L-Alanine Reversible Transport via Proton Symport, periplasmatic, no gene assigned.
- D-Arabinose [extracellular] <-> D-Arabinose [periplasm]. D-Arabinose diffusion extracellular to periplasm, no gene assigned.
- D-Arabinose [periplasm] + H+ [periplasm] <-> D-Arabinose [cytoplasm] + H+ [cytoplasm]. D-Arabinose transport via proton symport, periplasmatic, no gene assigned.
- L-arginine [extracellular] <-> L-arginine [periplasm]. L-arginine diffusion extracellular to periplasm, no gene assigned.
- L-arginine [periplasm] + H+ [periplasm] -> L-arginine [cytoplasm] + H+ [cytoplasm]. L arginine transport in via proton symport, periplasmatic, no gene assigned.
- calcium(2+) [extracellular] <-> calcium(2+) [periplasm]. calcium(2+) diffusion extracellular to periplasm (EC 3.6.3.8), no gene assigned.
- calcium(2+) [periplasm] + H+ [cytoplasm] -> calcium(2+) [cytoplasm] + H+ [periplasm]. Calcium transport via proton antiport, irreversible, periplasmatic, no gene assigned.
- Cob(I)alamin [extracellular] <-> Cob(I)alamin [periplasm]. Cob(I)alamin diffusion extracellular to periplasm, no gene assigned.
- ATP [cytoplasm] + Cob(I)alamin [periplasm] + H2O [cytoplasm] -> ADP [cytoplasm] + Cob(I)alamin [cytoplasm] + H+ [cytoplasm] + phosphate [cytoplasm]. Cob(1)alamin transport via ABC system, periplasmatic (EC 3.6.3.33), no gene assigned.
- Cob(II)alamin [extracellular] <-> Cob(II)alamin [periplasm]. Cob(II)alamin diffusion extracellular to periplasm, no gene assigned.
- ATP [cytoplasm] + Cob(II)alamin [periplasm] + H2O [cytoplasm] -> ADP [cytoplasm] + Cob(II)alamin [cytoplasm] + H+ [cytoplasm] + phosphate [cytoplasm]. Cob(II)alamin transport via ABC system, periplasmatic, no gene assigned.
- ATP [cytoplasm] + Cadmium [cytoplasm] + H2O [cytoplasm] -> ADP [cytoplasm] + Cadmium [periplasm] + H+ [cytoplasm] + phosphate [cytoplasm]. cadmium transport out via ABC system, periplasmatic, no gene assigned.
- Cadmium [extracellular] <-> Cadmium [periplasm]. Cadmium diffusion extracellular to periplasm, no gene assigned.
- cellobiose [extracellular] <-> cellobiose [periplasm]. cellobiose diffusion extracellular to periplasm, no gene assigned.
- ATP [cytoplasm] + cellobiose [periplasm] + H2O [cytoplasm] -> ADP [cytoplasm] + cellobiose [cytoplasm] + H+ [cytoplasm] + phosphate [cytoplasm]. Cellobiose transport via ATP transporter, periplasmatic, no gene assigned.
- L-cysteinylglycine [extracellular] <-> L-cysteinylglycine [periplasm]. L-cysteinylglycine diffusion extracellular to periplasm, no gene assigned.
- L-cysteinylglycine [periplasm] + 2 H+ [periplasm] -> L-cysteinylglycine [cytoplasm] + 2 H+ [cytoplasm]. Cys-Gly Transport in via Proton Symport, periplasmatic, no gene assigned.
- Chloride [extracellular] <-> Chloride [periplasm]. Chloride diffusion extracellular to periplasm, no gene assigned.
- Chloride [periplasm] <-> Chloride [cytoplasm]. Major Facilitator(MFS) TCDB:2.A.1.14.6, periplasmatic, no gene assigned.
- CO2 [extracellular] <-> CO2 [periplasm]. carbon dioxide diffusion extracellular to periplasm, no gene assigned.
- CO2 [periplasm] <-> CO2 [cytoplasm]. CO2 Transporter via Diffusion, periplasmatic, no gene assigned.
- Co2+ [extracellular] <-> Co2+ [periplasm]. Co2+ diffusion extracellular to periplasm, no gene assigned.
- Co2+ [cytoplasm] <-> Co2+ [periplasm]. cobalt transport in/out via permease (no H+), periplasmatic, no gene assigned.
- chromate [cytoplasm] + H+ [periplasm] <-> chromate [periplasm] + H+ [cytoplasm]. chromate transport out via proton antiport, periplasmatic, no gene assigned.
- chromate [extracellular] <-> chromate [periplasm]. chromate diffusion extracellular to periplasm, no gene assigned.
- Cu2+ [extracellular] <-> Cu2+ [periplasm]. Cu2+ diffusion extracellular to periplasm, no gene assigned.
- ATP [cytoplasm] + Cu2+ [periplasm] + H2O [cytoplasm] -> ADP [cytoplasm] + Cu2+ [cytoplasm] + H+ [cytoplasm] + phosphate [cytoplasm]. Copper transport via ABC system, periplasmatic, no gene assigned.
- ATP [cytoplasm] + Cu2+ [cytoplasm] + H2O [cytoplasm] -> ADP [cytoplasm] + Cu2+ [periplasm] + H+ [cytoplasm] + phosphate [cytoplasm]. Copper export via ATPase, periplasmatic, no gene assigned.
- Cytidine [extracellular] <-> Cytidine [periplasm]. Cytidine diffusion extracellular to periplasm, no gene assigned.
- Cytidine [periplasm] + H+ [periplasm] <-> Cytidine [cytoplasm] + H+ [cytoplasm]. Cytidine Transport in via Proton Symport, Reversible, periplasmatic, no gene assigned.
- 2-deoxyadenosine [extracellular] <-> 2-deoxyadenosine [periplasm]. 2-deoxyadenosine diffusion extracellular to periplasm, no gene assigned.
- 2-deoxyadenosine [periplasm] + H+ [periplasm] <-> 2-deoxyadenosine [cytoplasm] + H+ [cytoplasm]. deoxyadenosine transport in via proton symport reversible, periplasmatic, no gene assigned.
- Deoxycytidine [extracellular] <-> Deoxycytidine [periplasm]. Deoxycytidine diffusion extracellular to periplasm, no gene assigned.
- Deoxycytidine [periplasm] + H+ [periplasm] <-> Deoxycytidine [cytoplasm] + H+ [cytoplasm]. deoxycytidine transport in via proton symport reversible, periplasmatic, no gene assigned.
- Deoxyguanosine [extracellular] <-> Deoxyguanosine [periplasm]. Deoxyguanosine diffusion extracellular to periplasm, no gene assigned.
- Deoxyguanosine [periplasm] + H+ [periplasm] -> Deoxyguanosine [cytoplasm] + H+ [cytoplasm]. deoxyguanosine transport in via proton symport, periplasmatic, no gene assigned.
- Deoxyinosine [extracellular] <-> Deoxyinosine [periplasm]. Deoxyinosine diffusion extracellular to periplasm, no gene assigned.
- Deoxyinosine [periplasm] + H+ [periplasm] -> Deoxyinosine [cytoplasm] + H+ [cytoplasm]. deoxyinosine transport in via proton symport, periplasmatic, no gene assigned.
- Deoxyuridine [extracellular] <-> Deoxyuridine [periplasm]. Deoxyuridine diffusion extracellular to periplasm, no gene assigned.
- Deoxyuridine [periplasm] + H+ [periplasm] -> Deoxyuridine [cytoplasm] + H+ [cytoplasm]. deoxyuridine transport in via proton symport, periplasmatic, no gene assigned.
- Fe2+ [extracellular] <-> Fe2+ [periplasm]. Fe2+ diffusion extracellular to periplasm, no gene assigned.
- ATP [cytoplasm] + Fe2+ [periplasm] + H2O [cytoplasm] -> ADP [cytoplasm] + Fe2+ [cytoplasm] + H+ [cytoplasm] + phosphate [cytoplasm]. iron (II) transport via ABC system, periplasmatic, no gene assigned.
- Fe3+ [extracellular] <-> Fe3+ [periplasm]. Fe3+ diffusion extracellular to periplasm, no gene assigned.
- ATP [cytoplasm] + Fe3+ [periplasm] + H2O [cytoplasm] -> ADP [cytoplasm] + Fe3+ [cytoplasm] + H+ [cytoplasm] + phosphate [cytoplasm]. iron (III) transport via ABC system, periplasmatic (EC 3.6.3.30), no gene assigned.
- Folate [extracellular] <-> Folate [periplasm]. Folate diffusion extracellular to periplasm, no gene assigned.
- Folate [periplasm] + H+ [periplasm] <-> Folate [cytoplasm] + H+ [cytoplasm]. FOLt, periplasmatic, no gene assigned.
- Fumarate [extracellular] <-> Fumarate [periplasm]. Fumarate diffusion extracellular to periplasm, no gene assigned.
- Fumarate [periplasm] + H+ [periplasm] -> Fumarate [cytoplasm] + H+ [cytoplasm]. fumarate irreversible transport via symport, periplasmatic, no gene assigned.
- D-Galacturonate [cytoplasm] + H+ [cytoplasm] <-> D-Galacturonate [periplasm] + H+ [periplasm]. galacturonate transport in via proton symport, periplasmatic, no gene assigned.
- D-Galacturonate [extracellular] <-> D-Galacturonate [periplasm]. D-Galacturonate diffusion extracellular to periplasm, no gene assigned.
- D-glucuronate [extracellular] <-> D-glucuronate [periplasm]. D-glucuronate diffusion extracellular to periplasm, no gene assigned.
- D-glucuronate [periplasm] + H+ [periplasm] <-> D-glucuronate [cytoplasm] + H+ [cytoplasm]. glucuronate transport in via proton symport, periplasmatic, no gene assigned.
- D-glucose [extracellular] <-> D-glucose [periplasm]. D-glucose diffusion extracellular to periplasm, no gene assigned.
- ATP [cytoplasm] + D-glucose [periplasm] + H2O [cytoplasm] -> ADP [cytoplasm] + D-glucose [cytoplasm] + H+ [cytoplasm] + phosphate [cytoplasm]. D-glucose transport via ABC system, periplasmatic (EC 3.6.3.17), no gene assigned.
- Glycerol [extracellular] <-> Glycerol [periplasm]. Glycerol diffusion extracellular to periplasm, no gene assigned.
- Glycerol [cytoplasm] <-> Glycerol [periplasm]. Glycerol Transport via Channel, periplasmatic, no gene assigned.
- Guanosine [extracellular] <-> Guanosine [periplasm]. Guanosine diffusion extracellular to periplasm, no gene assigned.
- Guanosine [periplasm] + H+ [periplasm] <-> Guanosine [cytoplasm] + H+ [cytoplasm]. Guanosine Transport in via Proton Symport Reversible, periplasmatic, no gene assigned.
- Oxidized glutathione [extracellular] <-> Oxidized glutathione [periplasm]. Oxidized glutathione diffusion extracellular to periplasm, no gene assigned.
- Oxidized glutathione [periplasm] -> Oxidized glutathione [cytoplasm]. oxidized glutathione irreversible uniport, periplasmatic, no gene assigned.
- H2O [extracellular] <-> H2O [periplasm]. Water diffusion extracellular to periplasm, no gene assigned.
- H2O [periplasm] <-> H2O [cytoplasm]. H2O Transport via Diffusion, periplasmatic, no gene assigned.
- ATP [cytoplasm] + H2O [cytoplasm] + Hg2+ [cytoplasm] -> ADP [cytoplasm] + H+ [cytoplasm] + Hg2+ [periplasm] + phosphate [cytoplasm]. Mercury (Hg+2) ABC transporter, periplasmatic, no gene assigned.
- Hg2+ [extracellular] <-> Hg2+ [periplasm]. Hg2+ diffusion extracellular to periplasm, no gene assigned.
- L-histidine [extracellular] <-> L-histidine [periplasm]. L-histidine diffusion extracellular to periplasm, no gene assigned.
- H+ [periplasm] + L-histidine [periplasm] <-> H+ [cytoplasm] + L-histidine [cytoplasm]. L-histidine reversible transport via proton symport, periplasmatic, no gene assigned.
- Hypoxanthine [extracellular] <-> Hypoxanthine [periplasm]. Hypoxanthine diffusion extracellular to periplasm, no gene assigned.
- Hypoxanthine [periplasm] -> Hypoxanthine [cytoplasm]. Hypoxanthine transport irreversible, periplasmatic, no gene assigned.
- H+ [extracellular] <-> H+ [periplasm]. proton diffusion extracellular to periplasm, no gene assigned.
- L-isoleucine [extracellular] <-> L-isoleucine [periplasm]. L-isoleucine diffusion extracellular to periplasm, no gene assigned.
- H+ [periplasm] + L-isoleucine [periplasm] <-> H+ [cytoplasm] + L-isoleucine [cytoplasm]. L-isoleucine reversible transport via proton symport, periplasmatic, no gene assigned.
- Inosine [extracellular] <-> Inosine [periplasm]. Inosine diffusion extracellular to periplasm, no gene assigned.
- H+ [periplasm] + Inosine [periplasm] <-> H+ [cytoplasm] + Inosine [cytoplasm]. Inosine Transport in via Proton Symport, Reversible, periplasmatic, no gene assigned.
- potassium [extracellular] <-> potassium [periplasm]. potassium diffusion extracellular to periplasm, no gene assigned.
- potassium [periplasm] <-> potassium [cytoplasm]. potassium transport via uniport reversible (facilitated diffusion), periplasmatic, no gene assigned.
- H+ [periplasm] + potassium [cytoplasm] -> H+ [cytoplasm] + potassium [periplasm]. potassium proton antiporter irreversible, periplasmatic, no gene assigned.
- Lactose [extracellular] <-> Lactose [periplasm]. Lactose diffusion extracellular to periplasm, no gene assigned.
- ATP [cytoplasm] + H2O [cytoplasm] + Lactose [periplasm] -> ADP [cytoplasm] + H+ [cytoplasm] + Lactose [cytoplasm] + phosphate [cytoplasm]. lactose transport via ABC system (import), periplasmatic, no gene assigned.
- L-leucine [extracellular] <-> L-leucine [periplasm]. L-leucine diffusion extracellular to periplasm, no gene assigned.
- H+ [periplasm] + L-leucine [periplasm] <-> H+ [cytoplasm] + L-leucine [cytoplasm]. L-leucine reversible transport via proton symport, periplasmatic, no gene assigned.
- L-lysine [extracellular] <-> L-lysine [periplasm]. L-lysine diffusion extracellular to periplasm, no gene assigned.
- H+ [periplasm] + L-lysine [cytoplasm] <-> H+ [cytoplasm] + L-lysine [periplasm]. L-lysine transport out via proton antiport reversible, periplasmatic, no gene assigned.
- mannotriose (beta-1,4) [extracellular] <-> mannotriose (beta-1,4) [periplasm]. mannotriose (beta-1,4) diffusion extracellular to periplasm, no gene assigned.
- ATP [cytoplasm] + H2O [cytoplasm] + mannotriose (beta-1,4) [periplasm] -> ADP [cytoplasm] + H+ [cytoplasm] + mannotriose (beta-1,4) [cytoplasm] + phosphate [cytoplasm]. mannotriose transport via ABC transporter, periplasmatic, no gene assigned.
- D-Mannose [extracellular] <-> D-Mannose [periplasm]. D-Mannose diffusion extracellular to periplasm, no gene assigned.
- ATP [cytoplasm] + H2O [cytoplasm] + D-Mannose [periplasm] -> ADP [cytoplasm] + H+ [cytoplasm] + D-Mannose [cytoplasm] + phosphate [cytoplasm]. mannose transport via ABC transporter, periplasmatic, no gene assigned.
- L-methionine [extracellular] <-> L-methionine [periplasm]. L-methionine diffusion extracellular to periplasm, no gene assigned.
- H+ [periplasm] + L-methionine [periplasm] <-> H+ [cytoplasm] + L-methionine [cytoplasm]. L-methionine reversible transport via proton symport, periplasmatic, no gene assigned.
- magnesium [extracellular] <-> magnesium [periplasm]. magnesium diffusion extracellular to periplasm, no gene assigned.
- ATP [cytoplasm] + H2O [cytoplasm] + magnesium [periplasm] -> ADP [cytoplasm] + H+ [cytoplasm] + magnesium [cytoplasm] + phosphate [cytoplasm]. magnesium transport via ABC system, periplasmatic, no gene assigned.
- Mn2+ [extracellular] <-> Mn2+ [periplasm]. Mn2+ diffusion extracellular to periplasm, no gene assigned.
- H+ [periplasm] + Mn2+ [periplasm] -> H+ [cytoplasm] + Mn2+ [cytoplasm]. manganese transport in via proton symport, periplasmatic, no gene assigned.
- Menaquinone 7 [extracellular] <-> Menaquinone 7 [periplasm]. Menaquinone 7 diffusion extracellular to periplasm, no gene assigned.
- Menaquinone 7 [periplasm] -> Menaquinone 7 [cytoplasm]. Menaquinone secretion (menaquinone 7), periplasmatic, no gene assigned.
- Sodium [extracellular] <-> Sodium [periplasm]. Sodium diffusion extracellular to periplasm, no gene assigned.
- H+ [periplasm] + Sodium [cytoplasm] <-> H+ [cytoplasm] + Sodium [periplasm]. Sodium Proton Antiporter (H:Na Is 1:1), periplasmatic, no gene assigned.
- Ammonium [periplasm] <-> Ammonium [cytoplasm]. Transport of Ammonium ion, periplasmatic, no gene assigned.
- Ammonium [extracellular] <-> Ammonium [periplasm]. Ammonium diffusion extracellular to periplasm, no gene assigned.
- O2 [periplasm] -> O2 [cytoplasm]. O2 transport in via diffusion, periplasmatic, no gene assigned.
- O2 [extracellular] <-> O2 [periplasm]. O2 diffusion extracellular to periplasm, no gene assigned.
- octadecanoate (n-C18:0) [extracellular] <-> octadecanoate (n-C18:0) [periplasm]. octadecanoate (n-C18:0) diffusion extracellular to periplasm, no gene assigned.
- H+ [periplasm] + octadecanoate (n-C18:0) [periplasm] -> H+ [cytoplasm] + octadecanoate (n-C18:0) [cytoplasm]. Octadecanoate transport via proton symport, periplasmatic, no gene assigned.
- Lead [extracellular] <-> Lead [periplasm]. Lead diffusion extracellular to periplasm, no gene assigned.
- ATP [cytoplasm] + H2O [cytoplasm] + Lead [cytoplasm] -> ADP [cytoplasm] + H+ [cytoplasm] + Lead [periplasm] + phosphate [cytoplasm]. Lead (Pb+2) ABC transporter, periplasmatic, no gene assigned.
- Protoheme [extracellular] <-> Protoheme [periplasm]. Protoheme diffusion extracellular to periplasm, no gene assigned.
- ATP [cytoplasm] + H2O [cytoplasm] + Protoheme [periplasm] -> ADP [cytoplasm] + H+ [cytoplasm] + Protoheme [cytoplasm] + phosphate [cytoplasm]. Heme transport via ABC system, periplasmatic, no gene assigned.
- ATP [cytoplasm] + H2O [cytoplasm] + phosphate [periplasm] -> ADP [cytoplasm] + H+ [cytoplasm] + 2 phosphate [cytoplasm]. phosphate transport via ABC system, periplasmatic, no gene assigned.
- H+ [periplasm] + phosphate [periplasm] -> H+ [cytoplasm] + phosphate [cytoplasm]. PIt6b irreversible, periplasmatic, no gene assigned.
- 3 Sodium [periplasm] + phosphate [periplasm] -> 3 Sodium [cytoplasm] + phosphate [cytoplasm]. PIt7ir, periplasmatic, no gene assigned.
- phosphate [extracellular] <-> phosphate [periplasm]. hydrogenphosphate diffusion extracellular to periplasm, no gene assigned.
- (R)-Pantothenate [extracellular] <-> (R)-Pantothenate [periplasm]. (R)-Pantothenate diffusion extracellular to periplasm, no gene assigned.
- ATP [cytoplasm] + H2O [cytoplasm] + (R)-Pantothenate [periplasm] -> ADP [cytoplasm] + H+ [cytoplasm] + phosphate [cytoplasm] + (R)-Pantothenate [cytoplasm]. Pantothenate transport via ECF transporter, periplasmatic, no gene assigned.
- H+ [cytoplasm] + Diphosphate [cytoplasm] -> H+ [periplasm] + Diphosphate [periplasm]. Diphosphate export via proton symport, periplasmatic, no gene assigned.
- Diphosphate [extracellular] <-> Diphosphate [periplasm]. Diphosphate diffusion extracellular to periplasm, no gene assigned.
- L-proline [extracellular] <-> L-proline [periplasm]. L-proline diffusion extracellular to periplasm, no gene assigned.
- H+ [periplasm] + L-proline [periplasm] <-> H+ [cytoplasm] + L-proline [cytoplasm]. L-Proline Reversible Transport via Proton Symport, periplasmatic, no gene assigned.
- Putrescine [extracellular] <-> Putrescine [periplasm]. Putrescine diffusion extracellular to periplasm, no gene assigned.
- ATP [cytoplasm] + H2O [cytoplasm] + Putrescine [periplasm] -> ADP [cytoplasm] + H+ [cytoplasm] + phosphate [cytoplasm] + Putrescine [cytoplasm]. Putrescine-ABC transport, periplasmatic (EC 3.6.3.31), no gene assigned.
- Raffinose [extracellular] <-> Raffinose [periplasm]. Raffinose diffusion extracellular to periplasm, no gene assigned.
- ATP [cytoplasm] + H2O [cytoplasm] + Raffinose [periplasm] -> ADP [cytoplasm] + H+ [cytoplasm] + phosphate [cytoplasm] + Raffinose [cytoplasm]. raffinose transport via ABC system (import), periplasmatic, no gene assigned.
- Riboflavin [extracellular] <-> Riboflavin [periplasm]. Riboflavin diffusion extracellular to periplasm, no gene assigned.
- H+ [periplasm] + Riboflavin [periplasm] <-> H+ [cytoplasm] + Riboflavin [cytoplasm]. riboflavin transport in via proton symport reversible, periplasmatic, no gene assigned.
- L-Rhamnose [extracellular] <-> L-Rhamnose [periplasm]. L-Rhamnose diffusion extracellular to periplasm, no gene assigned.
- H+ [periplasm] + L-Rhamnose [periplasm] <-> H+ [cytoplasm] + L-Rhamnose [cytoplasm]. L-rhamnose transport via proton symport, periplasmatic, no gene assigned.
- L-serine [extracellular] <-> L-serine [periplasm]. L-serine diffusion extracellular to periplasm, no gene assigned.
- H+ [periplasm] + L-serine [periplasm] <-> H+ [cytoplasm] + L-serine [cytoplasm]. L-serine reversible transport via proton symport, periplasmatic, no gene assigned.
- Siroheme [extracellular] <-> Siroheme [periplasm]. Siroheme diffusion extracellular to periplasm, no gene assigned.
- ATP [cytoplasm] + H2O [cytoplasm] + Siroheme [periplasm] -> ADP [cytoplasm] + H+ [cytoplasm] + phosphate [cytoplasm] + Siroheme [cytoplasm]. Siroheme transport via ABC system, periplasmatic, no gene assigned.
- sulfate [extracellular] <-> sulfate [periplasm]. sulfate diffusion extracellular to periplasm, no gene assigned.
- H+ [periplasm] + sulfate [periplasm] <-> H+ [cytoplasm] + sulfate [cytoplasm]. sulfate transport in via proton symport, periplasmatic, no gene assigned.
- Spermidine [extracellular] <-> Spermidine [periplasm]. Spermidine diffusion extracellular to periplasm, no gene assigned.
- ATP [cytoplasm] + H2O [cytoplasm] + Spermidine [periplasm] -> ADP [cytoplasm] + H+ [cytoplasm] + phosphate [cytoplasm] + Spermidine [cytoplasm]. spermidine transport via ABC system, periplasmatic (EC 3.6.3.31), no gene assigned.
- Stachyose [extracellular] <-> Stachyose [periplasm]. Stachyose diffusion extracellular to periplasm, no gene assigned.
- ATP [cytoplasm] + H2O [cytoplasm] + Stachyose [periplasm] -> ADP [cytoplasm] + H+ [cytoplasm] + phosphate [cytoplasm] + Stachyose [cytoplasm]. stachyose transport via ABC system (import), periplasmatic, no gene assigned.
- Succinate [extracellular] <-> Succinate [periplasm]. Succinate diffusion extracellular to periplasm, no gene assigned.
- H+ [periplasm] + Succinate [periplasm] <-> H+ [cytoplasm] + Succinate [cytoplasm]. succinate transport via proton symport, periplasmatic, no gene assigned.
- Sucrose [extracellular] <-> Sucrose [periplasm]. Sucrose diffusion extracellular to periplasm, no gene assigned.
- H+ [periplasm] + Sucrose [periplasm] -> H+ [cytoplasm] + Sucrose [cytoplasm]. sucrose transport in via proton symport, periplasmatic, no gene assigned.
- Thiamin [extracellular] <-> Thiamin [periplasm]. Thiamin diffusion extracellular to periplasm, no gene assigned.
- ATP [cytoplasm] + H2O [cytoplasm] + Thiamin [periplasm] -> ADP [cytoplasm] + H+ [cytoplasm] + phosphate [cytoplasm] + Thiamin [cytoplasm]. thiamine transport via ABC system, periplasmatic, no gene assigned.
- L-threonine [extracellular] <-> L-threonine [periplasm]. L-threonine diffusion extracellular to periplasm, no gene assigned.
- H+ [periplasm] + L-threonine [periplasm] <-> H+ [cytoplasm] + L-threonine [cytoplasm]. L-threonine reversible transport via proton symport, periplasmatic, no gene assigned.
- Thymidine [extracellular] <-> Thymidine [periplasm]. Thymidine diffusion extracellular to periplasm, no gene assigned.
- H+ [periplasm] + Thymidine [periplasm] <-> H+ [cytoplasm] + Thymidine [cytoplasm]. Thymidine Transport in via Proton Symport Reversible, periplasmatic, no gene assigned.
- L-tryptophan [extracellular] <-> L-tryptophan [periplasm]. L-tryptophan diffusion extracellular to periplasm, no gene assigned.
- H+ [periplasm] + L-tryptophan [periplasm] <-> H+ [cytoplasm] + L-tryptophan [cytoplasm]. L-tryptophan reversible transport via proton symport, periplasmatic, no gene assigned.
- tetradecanoate (n-C14:0) [extracellular] <-> tetradecanoate (n-C14:0) [periplasm]. tetradecanoate (n-C14:0) diffusion extracellular to periplasm, no gene assigned.
- H+ [periplasm] + tetradecanoate (n-C14:0) [periplasm] -> H+ [cytoplasm] + tetradecanoate (n-C14:0) [cytoplasm]. Tetradecanoate transport via proton symport, periplasmatic, no gene assigned.
- uracil [extracellular] <-> uracil [periplasm]. uracil diffusion extracellular to periplasm, no gene assigned.
- H+ [periplasm] + uracil [periplasm] -> H+ [cytoplasm] + uracil [cytoplasm]. uracil transport in via proton symport, periplasmatic, no gene assigned.
- Urea [extracellular] <-> Urea [periplasm]. Urea diffusion extracellular to periplasm, no gene assigned.
- Urea [periplasm] <-> Urea [cytoplasm]. Urea Transport via Facilitate Diffusion, periplasmatic, no gene assigned.
- Uridine [extracellular] <-> Uridine [periplasm]. Uridine diffusion extracellular to periplasm, no gene assigned.
- H+ [periplasm] + Uridine [periplasm] <-> H+ [cytoplasm] + Uridine [cytoplasm]. Uridine Transport in via Proton Symport Reversible, periplasmatic, no gene assigned.
- L-valine [extracellular] <-> L-valine [periplasm]. L-valine diffusion extracellular to periplasm, no gene assigned.
- ATP [cytoplasm] + H2O [cytoplasm] + L-valine [periplasm] -> ADP [cytoplasm] + H+ [cytoplasm] + phosphate [cytoplasm] + L-valine [cytoplasm]. L-valine transport via ABC system, periplasmatic, no gene assigned.
- Xanthine [extracellular] <-> Xanthine [periplasm]. Xanthine diffusion extracellular to periplasm, no gene assigned.
- H+ [periplasm] + Xanthine [periplasm] -> H+ [cytoplasm] + Xanthine [cytoplasm]. xanthine transport in via proton symport, periplasmatic, no gene assigned.
- aldehydo-D-xylose [extracellular] <-> aldehydo-D-xylose [periplasm]. aldehydo-D-xylose diffusion extracellular to periplasm, no gene assigned.
- aldehydo-D-xylose [periplasm] <-> aldehydo-D-xylose [cytoplasm]. D-Xylose Reversible Transport, periplasmatic, no gene assigned.
- Zinc [extracellular] <-> Zinc [periplasm]. Zinc diffusion extracellular to periplasm, no gene assigned.
- ATP [cytoplasm] + H2O [cytoplasm] + Zinc [periplasm] -> ADP [cytoplasm] + H+ [cytoplasm] + phosphate [cytoplasm] + Zinc [cytoplasm]. zinc transport via ABC system, periplasmatic (EC 3.6.3.5), no gene assigned.